L-homocysteine biosynthesis in Jannaschia pohangensis

Class: Amino-acid biosynthesis. Proteins placed by automatic annotation (unreviewed entries).

Sub-pathway: L-homocysteine from S-adenosyl-L-homocysteine
Step 1 of 1: adenosylhomocysteinase (EC 3.13.2.1). Genes: ahcY (SAMN04488095_3595, A0A1I3U273)
  S-adenosyl-L-homocysteine + H2O = L-homocysteine + adenosine [RHEA:21708]
